Lipopolysaccharide Biosynthesis / Recycling in Pseudonocardia autotrophica NRRL B 16064
Subsystem of EMBL GEMs Pseudonocardia autotrophica NRRL B 16064, a genome-scale metabolic model of Pseudonocardia autotrophica NRRL B 16064. It holds 45 reactions and 9 genes.
The model file names no subsystems; reactions are grouped by the subsystem or pathway that their identifiers have in BiGG, VMH, KEGG or MetaCyc, so a group may be only a fragment of its pathway.

- D-Arabinose 5-phosphate + H2O + Phosphoenolpyruvate → 3-Deoxy-D-manno-octulosonate 8-phosphate + Phosphate in the cytosol. 3-deoxy -D-manno-octulosonic -acid 8-phosphate synthase (EC 2.5.1.55), no gene assigned.
- H2O + 3-Deoxy-D-manno-octulosonate 8-phosphate → 3-Deoxy-D-manno-2-octulosonate + Phosphate in the cytosol. 3-deoxy-manno-octulosonate-8-phosphatase (EC 3.1.3.45), no gene assigned.
- CTP + 3-Deoxy-D-manno-2-octulosonate → CMP-3-deoxy-D-manno-octulosonate + Diphosphate in the cytosol. 3-deoxy-manno-octulosonate cytidylyltransferase (EC 2.7.7.38), no gene assigned.
- CMP-3-deoxy-D-manno-octulosonate + 2,3,2'3'-Tetrakis(beta-hydroxymyristoyl)-D-glucosaminyl-1,6-beta-D-glucosamine 1,4'-bisphosphate → CMP + H+ + KDO-lipid IV(A) in the cytosol. 3-deoxy-D-manno-octulosonic acid transferase (EC 2.4.99.12), no gene assigned.
- CMP-3-deoxy-D-manno-octulosonate + KDO-lipid IV(A) → CMP + H+ + KDO(2)-lipid IV(A) in the cytosol. 3-deoxy-D-manno-octulosonic acid transferase (EC 2.4.99.13), no gene assigned.
- Dodecanoyl-ACP (n-C12:0ACP) + KDO(2)-lipid IV(A) → Acyl carrier protein + KDO(2)-lipid IV(A) with laurate in the cytosol. Endotoxin Synthesis (lauroyl transferase) (EC 2.3.1.241), no gene assigned.
- (R)-3-Hydroxytetradecanoyl-[acyl-carrier protein] + UDP-N-acetyl-D-glucosamine ⇌ Acyl carrier protein + UDP-3-O-(3-hydroxytetradecanoyl)-N-acetylglucosamine in the cytosol. UDP-N-acetylglucosamine acyltransferase (EC 2.3.1.129), no gene assigned.
- H2O + UDP-3-O-(3-hydroxytetradecanoyl)-N-acetylglucosamine → Acetate + UDP-3-O-(3-hydroxytetradecanoyl)-D-glucosamine in the cytosol. UDP-3-O-acetylglucosamine deacetylase (EC 3.5.1.108), no gene assigned.
- (R)-3-Hydroxytetradecanoyl-[acyl-carrier protein] + UDP-3-O-(3-hydroxytetradecanoyl)-D-glucosamine → Acyl carrier protein + H+ + UDP-2,3-bis(3-hydroxytetradecanoyl)glucosamine in the cytosol. UDP-3-O-(3-hydroxymyristoyl)glucosamine acyltransferase (EC 2.3.1.191), no gene assigned.
- 2,3-Bis(3-hydroxytetradecanoyl)-beta-D-glucosaminyl 1-phosphate + UDP-2,3-bis(3-hydroxytetradecanoyl)glucosamine → H+ + Lipid A Disaccharide + UDP in the cytosol. Lipid A disaccaride synthase (EC 2.4.1.182), no gene assigned.
- ATP + Lipid A Disaccharide → ADP + H+ + 2,3,2'3'-Tetrakis(beta-hydroxymyristoyl)-D-glucosaminyl-1,6-beta-D-glucosamine 1,4'-bisphosphate in the cytosol. Tetraacyldisaccharide 4'kinase (EC 2.7.1.130), no gene assigned.
- H2O + UDP-2,3-bis(3-hydroxytetradecanoyl)glucosamine → 2 H+ + 2,3-Bis(3-hydroxytetradecanoyl)-beta-D-glucosaminyl 1-phosphate + UMP in the cytosol. UDP-sugar hydrolase (EC 3.6.1.54), no gene assigned.
- KDO(2)-lipid IV(A) with laurate + Myristoyl-ACP (n-C14:0ACP) → Acyl carrier protein + KDO(2)-lipid (A) in the cytosol. Endotoxin Synthesis (myristoyl transferase) (EC 2.3.1.243), no gene assigned.
- ADP-L-glycero-D-manno-heptose + KDO(2)-lipid (A) → ADP + H+ + Heptosyl-kdo2-lipidA in the cytosol. Heptosyltransferase I (LPS core synthesis) (EC 2.4), encoded by WP_081924692.1.
- ADP-L-glycero-D-manno-heptose + Heptosyl-kdo2-lipidA → ADP + H+ + Heptosyl-heptosyl-kdo2-lipidA in the cytosol. Heptosyltransferase II (LPS core synthesis) (EC 2), encoded by WP_051738213.1.
- ATP + Heptosyl-heptosyl-kdo2-lipidA → ADP + H+ + Phospho-heptosyl-heptosyl-kdo2-lipidA in the cytosol. LPS heptose kinase I (LPS core synthesis), no gene assigned.
- ADP-L-glycero-D-manno-heptose + Phospho-heptosyl-heptosyl-kdo2-lipidA → ADP + H+ + Heptosyl-phospho-heptosyl-heptosyl-kdo2-lipidA in the cytosol. Heptosyltransferase III (LPS core synthesis), no gene assigned.
- ATP + Heptosyl-phospho-heptosyl-heptosyl-kdo2-lipidA → ADP + H+ + Phospho-heptosyl-phospho-heptosyl-heptosyl-kdo2-lipidA in the cytosol. LPS heptose kinase II (LPS core synthesis), no gene assigned.
- CMP-3-deoxy-D-manno-octulosonate + Phospho-heptosyl-phospho-heptosyl-heptosyl-kdo2-lipidA → CMP + H+ + Kdo-phospho-heptosyl-phospho-heptosyl-heptosyl-kdo2-lipidA in the cytosol. 3-deoxy-D-manno-octulosonic acid transferase III (LPS core biosynthesis), no gene assigned.
- DTDP-L-rhamnose + Kdo-phospho-heptosyl-phospho-heptosyl-heptosyl-kdo2-lipidA → DTDP + H+ + Inner core oligosaccharide lipid A (E coli) in the cytosol. Rhamnosyltransferase I (LPS core biosynthesis), no gene assigned.
- Inner core oligosaccharide lipid A (E coli) + UDPglucose → Glucosyl-inner core oligosaccharide lipid A + H+ + UDP in the cytosol. Glucosyltransferase I (LPS core synthesis), no gene assigned.
- Glucosyl-inner core oligosaccharide lipid A + UDPglucose → Galactosyl-glucosyl-inner core oligosaccharide lipid A + H+ + UDP in the cytosol. Galactosyltransferase I (LPS core synthesis), no gene assigned.
- Galactosyl-glucosyl-inner core oligosaccharide lipid A + UDPglucose → Glucosyl-galactosyl-glucosyl-inner core oligosaccharide lipid A + H+ + UDP in the cytosol. Glucosyltransferase II (LPS core synthesis), no gene assigned.
- Glucosyl-galactosyl-glucosyl-inner core oligosaccharide lipid A + UDPglucose → Glucosyl-glucosyl-galactosyl-glucosyl-inner core oligosaccharide lipid A + H+ + UDP in the cytosol. Glucosyltransferase III (LPS core synthesis), encoded by WP_037050479.1.
- ADP-L-glycero-D-manno-heptose + Glucosyl-glucosyl-galactosyl-glucosyl-inner core oligosaccharide lipid A → ADP + Core oligosaccharide lipid A + H+ in the cytosol. Heptosyltransferase IV (LPS core synthesis) (EC 2.4.1.56), no gene assigned.
- ATP [cytosol] + Core oligosaccharide lipid A [cytosol] + H2O [cytosol] → ADP [cytosol] + H+ [cytosol] + Phosphate [cytosol] + Core oligosaccharide lipid A [periplasm]. Core oligosaccharide lipid A transport via ABC system (periplasm), encoded by WP_081924335.1.
- Core oligosaccharide lipid A [periplasm] → Core oligosaccharide lipid A [extracellular space]. Core oligosaccharide lipid A transport via vector (periplasm to extracellular), no gene assigned.
- Core oligosaccharide lipid A + (O16 antigen)x4 undecaprenyl diphosphate → H+ + (O16 antigen)x4 core oligosaccharide lipid A + Undecaprenyl diphosphate in the periplasm. O16 anitgen (x4) ligase (periplasm), no gene assigned.
- (O16 antigen)x4 core oligosaccharide lipid A [periplasm] → (O16 antigen)x4 core oligosaccharide lipid A [extracellular space]. O16 antigen (x4) core oligosaccharide lipid A transport (periplasm to extracellular), no gene assigned.
- ATP [cytosol] + H2O [cytosol] + KDO(2)-lipid (A) [cytosol] → ADP [cytosol] + H+ [cytosol] + Phosphate [cytosol] + KDO(2)-lipid (A) [periplasm]. Lipid A transport via ABC system (periplasm), encoded by WP_081924097.1 or WP_081924335.1.
- KDO(2)-lipid (A) [periplasm] → KDO(2)-lipid (A) [extracellular space]. Lipid A transport via vector (periplasm to extracellular), no gene assigned.
- Acetyl-CoA + Rhamanosyl-N-acetylglucosamyl-undecaprenyl diphosphate → O-acetyl-rhamanosyl-N-acetylglucosamyl-undecaprenyl diphosphate + CoA in the cytosol. Rhamanosyl-N-acetylglucosamyl-undecaprenyl diphosphate O-acetyltransferase (LPS O16 antigen biosynthesis), encoded by WP_037044821.1.
- O-acetyl-rhamanosyl-N-acetylglucosamyl-undecaprenyl diphosphate + UDPglucose → Glucosyl-O-acetyl-rhamanosyl-N-acetylglucosamyl-undecaprenyl diphosphate + H+ + UDP in the cytosol. Glucosyltransferase I (LPS O16 antigen biosynthesis), no gene assigned.
- Glucosyl-O-acetyl-rhamanosyl-N-acetylglucosamyl-undecaprenyl diphosphate + UDP-D-galacto-1,4-furanose → Galactofuranosyl-glucosyl-O-acetyl-rhamanosyl-N-acetylglucosamyl-undecaprenyl diphosphate + H+ + UDP in the cytosol. Galactofuranosyltransferase (LPS O16 antigen biosynthesis), no gene assigned.
- Galactofuranosyl-glucosyl-O-acetyl-rhamanosyl-N-acetylglucosamyl-undecaprenyl diphosphate + UDPglucose → H+ + O16 antigen undecaprenyl diphosphate + UDP in the cytosol. Glucosyltransferase II (LPS O16 antigen biosynthesis), no gene assigned.
- O16 antigen undecaprenyl diphosphate [cytosol] → O16 antigen undecaprenyl diphosphate [periplasm]. O16 antigen (flippase, cytoplasm to periplasm), no gene assigned.
- 2 O16 antigen undecaprenyl diphosphate → H+ + (O16 antigen)x2 undecaprenyl diphosphate + Undecaprenyl diphosphate in the periplasm. O16 antigen polymerase (periplasm), no gene assigned.
- (O16 antigen)x2 undecaprenyl diphosphate + O16 antigen undecaprenyl diphosphate → H+ + (O16 antigen)x3 undecaprenyl diphosphate + Undecaprenyl diphosphate in the periplasm. O16 antigen polymerase (periplasm), no gene assigned.
- (O16 antigen)x3 undecaprenyl diphosphate + O16 antigen undecaprenyl diphosphate → H+ + (O16 antigen)x4 undecaprenyl diphosphate + Undecaprenyl diphosphate in the periplasm. O16 antigen polymerase (periplasm), no gene assigned.
- Sedoheptulose 7-phosphate → D-Glycero-D-manno-heptose 7-phosphate in the cytosol. Sedoheptulose 7-phosphate isomerase (EC 5.3.1.28), encoded by WP_081924686.1.
- ATP + D-Glycero-D-manno-heptose 7-phosphate → ADP + D-Glycero-D-manno-heptose 1,7-bisphosphate + H+ in the cytosol. D-glycero-D-manno-heptose 7-phosphate kinase, encoded by WP_037052875.1.
- D-Glycero-D-manno-heptose 1,7-bisphosphate + H2O → D-Glycero-D-manno-heptose 1-phosphate + Phosphate in the cytosol. D-glycero-D-manno-heptose 1,7-bisphosphate phosphatase, encoded by WP_037052737.1.
- ATP + D-Glycero-D-manno-heptose 1-phosphate + H+ → ADP-D-glycero-D-manno-heptose + Diphosphate in the cytosol. D-glycero-D-manno-hepose 1-phosphate adenyltransferase (EC 2.7.7.70), encoded by WP_037052875.1.
- ADP-D-glycero-D-manno-heptose → ADP-L-glycero-D-manno-heptose in the cytosol. ADP-D-glycero-D-manno-heptose epimerase (EC 5.1.3.20), no gene assigned.
- Undecaprenyl phosphate [periplasm] → Undecaprenyl phosphate [cytosol]. Undecaprenyl phosphate transport (cytoplasm to periplasm), no gene assigned.

Genes: WP_081924335.1, WP_037050479.1, WP_037052875.1, WP_037052737.1, WP_081924692.1, WP_051738213.1, WP_081924097.1, WP_037044821.1, WP_081924686.1